Organism: Streptomyces mexicanus. Proteins placed by automatic annotation (unreviewed entries).

Sub-pathway: L-valine from pyruvate
Step 1 of 4: acetolactate synthase (EC 2.2.1.6). Genes: H1R13_18325 (A0A7X1I225), H1R13_21915 (A0A7X1I2D2), ilvN (H1R13_21920, A0A7X1I2J2)
  2 pyruvate + H(+) = (2S)-2-acetolactate + CO2 [RHEA:25249]
Step 2 of 4: ketol-acid reductoisomerase (NADP(+)) (EC 1.1.1.86); ketol-acid reductoisomerase [NAD(P)(+)] (EC 1.1.1.383). Genes: ilvC (H1R13_21925, A0A7X1I2I8)
  (2R)-2,3-dihydroxy-3-methylbutanoate + NADP(+) = (2S)-2-acetolactate + NADPH + H(+) [RHEA:22068]
  (2R,3R)-2,3-dihydroxy-3-methylpentanoate + NADP(+) = (S)-2-ethyl-2-hydroxy-3-oxobutanoate + NADPH + H(+) [RHEA:13493]
Step 3 of 4: dihydroxy-acid dehydratase (EC 4.2.1.9). Genes: ilvD (H1R13_02415, A0A7X1HVE3)
  (2R)-2,3-dihydroxy-3-methylbutanoate = 3-methyl-2-oxobutanoate + H2O [RHEA:24809]
  (2R,3R)-2,3-dihydroxy-3-methylpentanoate = (S)-3-methyl-2-oxopentanoate + H2O [RHEA:27694]
Step 4 of 4: branched-chain-amino-acid transaminase (EC 2.6.1.42). Genes: ilvE (H1R13_21360, A0A7X1I2B1), H1R13_21965 (A0A7X1LRV8)
  L-isoleucine + 2-oxoglutarate = (S)-3-methyl-2-oxopentanoate + L-glutamate [RHEA:24801]
  L-valine + 2-oxoglutarate = 3-methyl-2-oxobutanoate + L-glutamate [RHEA:24813]
  L-leucine + 2-oxoglutarate = 4-methyl-2-oxopentanoate + L-glutamate [RHEA:18321]

Pathway: L-valine biosynthesis (amino-acid biosynthesis) in Streptomyces mexicanus.
